Folate transport and metabolism - Aeromonas dhakensis
KEGG pathway adh04981
Organism: Aeromonas dhakensis (Prokaryotes > Bacteria > other Gammaproteobacteria > Aeromonas)
Projected from a reference pathway through KEGG orthologs, so not all of it need apply to this organism.
Class: Organismal Systems > Digestive system

Genes:
CK627_12170: 5-formyltetrahydrofolate cyclo-ligase [K01934; EC 6.3.3.2]
CK627_08840: type 3 dihydrofolate reductase [K00287; EC 1.5.1.3]
glyA (CK627_09070): serine hydroxymethyltransferase [K00600; EC 2.1.2.1]
CK627_07185: thymidylate synthase [K00560; EC 2.1.1.45]
CK627_05955: methionine synthase [K00548; EC 2.1.1.13]
